A KEGG organism pathway
Organism: Methanobacterium aridiramus (Prokaryotes > Archaea > Methanobacteriota > Methanobacterium)
Derived from the reference map by orthology, which does not show that the pathway is active here.
Only part of this genome's gene assignments is listed here.

Genes:
* prf1 (FGU46_03490): peptide chain release factor subunit 1 [K03265]

This pathway is mRNA surveillance pathway - Methanobacterium aridiramus.
KEGG pathway mrid03015
Class: Genetic Information Processing > Translation

The mRNA surveillance pathway is a quality control mechanism that detects and degrades abnormal mRNAs. These pathways include nonsense-mediated mRNA decay (NMD), nonstop mRNA decay (NSD), and no-go decay (NGD). NMD is a mechanism that eliminates mRNAs containing premature translation-termination codons (PTCs). In vertebrates, PTCs trigger efficient NMD when located upstream of an exon junction complex (EJC). Upf3, together with Upf1 and Upf2, may signal the presence of the PTC to the 5'end of the transcript, resulting in decapping and rapid exonucleolytic digestion of the mRNA. In the NSD pathway, which targets mRNAs lacking termination codons, the ribosome is believed to translate through the 3' untranslated region and stall at the end of the poly(A) tail. NSD involves an eRF3-like protein, Ski7p, which is hypothesized to bind the empty A site of the ribosome and recruit the exosome to degrade the mRNA from the 3' end. NGD targets mRNAs with stalls in translation elongation for endonucleolytic cleavage in a process involving the Dom34 and Hbs1 proteins.
